Activation of NMDA receptors and postsynaptic events

Organism: Schizosaccharomyces pombe
Source: Reactome R-SPO-442755; GO: chemical synaptic transmission (GO:0007268)

Inferred computationally, by protein orthology, from the curated human pathway; names of forms and residue numbers follow that pathway's proteins.

Part of: Neurotransmitter receptors and postsynaptic signal transmission
Child pathways:
- Post NMDA receptor activation events

References, PMID: 18616423, 20842175, 20716669, 23686171

Participating genes (sub-pathways included) (3): cgs1, pka1, psk1